Riboflavin metabolism - Actinotignum schaalii
KEGG pathway asg00740
Organism: Actinotignum schaalii (Prokaryotes > Bacteria > Actinomycetota > Actinotignum)
Derived from the reference map by orthology, which does not show that the pathway is active here.
Class: Metabolism > Metabolism of cofactors and vitamins

Reactions:
Riboflavin => FMN. ATP + Riboflavin <=> ADP + FMN (R00549, EC 2.7.1.26). Catalysed by riboflavin kinase / FMN adenylyltransferase: FB03_00730.
FMN => FAD. ATP + FMN <=> Diphosphate + FAD (R00161, EC 2.7.7.2). Catalysed by riboflavin kinase / FMN adenylyltransferase: FB03_00730.
